Pathway: Nicotinate and nicotinamide metabolism - Desulfobulbus oralis
KEGG pathway deo00760
Organism: Desulfobulbus oralis (Prokaryotes > Bacteria > Thermodesulfobacteriota > Desulfobulbus)
Genes are placed on KEGG's reference pathway by orthology. The organism may not use every step.
Class: Metabolism > Metabolism of cofactors and vitamins

NAD biosynthesis, aspartate => quinolinate => NAD (module M00115, complete in this genome)
1) L-Aspartate => Iminoaspartate. L-Aspartate + Oxygen <=> Iminoaspartate + Hydrogen peroxide (R00481, EC 1.4.3.16). Catalysed by L-aspartate oxidase: CAY53_02800.
2) Iminoaspartate => Quinolinate. Quinolinate + 2 H2O + Orthophosphate <=> Iminoaspartate + Glycerone phosphate (R04292, EC 2.5.1.72). Catalysed by quinolinate synthase: CAY53_03805.
3) Quinolinate => Nicotinate D-ribonucleotide. Nicotinate D-ribonucleotide + Diphosphate + CO2 <=> Quinolinate + 5-Phospho-alpha-D-ribose 1-diphosphate (R03348, EC 2.4.2.19). Catalysed by nicotinate-nucleotide pyrophosphorylase (carboxylating): CAY53_01700.
4) Nicotinate D-ribonucleotide <=> Deamino-NAD+. ATP + Nicotinate D-ribonucleotide <=> Diphosphate + Deamino-NAD+ (R03005, EC 2.7.7.18). Catalysed by nicotinate-nucleotide adenylyltransferase: CAY53_08480.
5) Deamino-NAD+ => NAD+. ATP + Deamino-NAD+ + L-Glutamine + H2O <=> AMP + Diphosphate + NAD+ + L-Glutamate (R00257, EC 6.3.5.1). Catalysed by NAD+ synthase (glutamine-hydrolysing): CAY53_07745.

Further reactions
  Succinate semialdehyde => Succinate. Succinate semialdehyde + NAD+ + H2O <=> Succinate + NADH + H+ (R00713, EC 1.2.1.16). Catalysed by succinate-semialdehyde dehydrogenase / glutarate-semialdehyde dehydrogenase: gabD (CAY53_11960), gabD (CAY53_08280).
  Succinate semialdehyde => Succinate. Succinate semialdehyde + NADP+ + H2O <=> Succinate + NADPH + H+ (R00714, EC 1.2.1.16, 1.2.1.79). Catalysed by succinate-semialdehyde dehydrogenase / glutarate-semialdehyde dehydrogenase: gabD.
  Nicotinate D-ribonucleotide => Nicotinate D-ribonucleoside. Nicotinate D-ribonucleotide + H2O <=> Nicotinate D-ribonucleoside + Orthophosphate (R03346, EC 3.1.3.5). Catalysed by 5'/3'-nucleotidase: CAY53_09020.
  Nicotinate D-ribonucleoside <=> Nicotinate. Nicotinate D-ribonucleoside + Orthophosphate <=> Nicotinate + alpha-D-Ribose 1-phosphate + H+ (R02295, EC 2.4.2.1). Catalysed by purine-nucleoside phosphorylase: CAY53_11900.
  Deamino-NAD+ => Nicotinate D-ribonucleotide. Deamino-NAD+ + H2O <=> AMP + Nicotinate D-ribonucleotide (R03004, EC 3.6.1.9). Catalysed by nucleoside triphosphate diphosphatase: CAY53_11290.
  NAD+ => Nicotinamide D-ribonucleotide. NAD+ + H2O <=> AMP + Nicotinamide D-ribonucleotide (R00103, EC 3.6.1.9). Catalysed by nucleoside triphosphate diphosphatase: CAY53_11290.
  Nicotinamide D-ribonucleotide <=> NAD+. ATP + Nicotinamide D-ribonucleotide <=> Diphosphate + NAD+ (R00137, EC 2.7.7.18). Catalysed by nicotinate-nucleotide adenylyltransferase: CAY53_08480.
  NAD+ => NADP+. ATP + NAD+ <=> ADP + NADP+ (R00104, EC 2.7.1.23). Catalysed by NAD+ kinase: CAY53_02575.
  Nicotinamide D-ribonucleotide => Nicotinamide-beta-riboside. Nicotinamide D-ribonucleotide + H2O <=> Nicotinamide-beta-riboside + Orthophosphate (R02323, EC 3.1.3.5). Catalysed by 5'/3'-nucleotidase: CAY53_09020.
  Nicotinamide-beta-riboside <=> Nicotinamide. Nicotinamide-beta-riboside + Orthophosphate <=> Nicotinamide + alpha-D-Ribose 1-phosphate (R02294, EC 2.4.2.1). Catalysed by purine-nucleoside phosphorylase: CAY53_11900.

Modules complete in this genome
  NAD biosynthesis, aspartate => quinolinate => NAD (M00115)
